Glycine cleavage in Desulfoglaeba alkanexedens ALDC

Genome GCF_005377625.1 (Thermodesulfobacteriota); 2 of 5 orthologous groups present.

- GcvH, Glycine cleavage system protein H (lipoate-binding) (COG0509): FDQ92_RS07515 (WP_137424001.1, 303 aa), FDQ92_RS10075 (WP_137424676.1, 303 aa)
- Lpd, Dihydrolipoyl dehydrogenase (COG1249; EC 1.8.1.4): FDQ92_RS03015 (WP_211341347.1, 386 aa), FDQ92_RS05610 (WP_137423668.1, 470 aa)
  N(6)-[(R)-dihydrolipoyl]-L-lysyl-[protein] + NAD(+) = N(6)-[(R)-lipoyl]-L-lysyl-[protein] + NADH + H(+)
Not found in this genome: GcvP1 (COG0403), GcvP2 (COG1003), GcvT (COG0404)
